EMBL GEMs Mitsuaria chitosanitabida NBRC 102408: Glycine, serine, alanine, and threonine metabolism
Organism: Mitsuaria chitosanitabida NBRC 102408
4 reactions and 4 genes.
The model file names no subsystems; reactions are grouped by the subsystem or pathway that their identifiers have in BiGG, VMH, KEGG or MetaCyc, so a group may be only a fragment of its pathway.

1. Glycine C acetyltransferase  irreversible, EC 2.3.1.37
   L-2-Amino-3-oxobutanoate + CoA → Acetyl-CoA + Glycine  (cytosol)
   Genes: WP_067067198.1

2. HSDx, EC 1.1.1.3
   L-Homoserine + NAD+ ⇌ L-Aspartate 4-semialdehyde + H+ + NADH  (cytosol)
   Genes: WP_067064115.1

3. L-allo-Threonine Aldolase, EC 4.1.2.5
   L-Allo-threonine → Acetaldehyde + Glycine  (cytosol)
   Genes: WP_067066577.1 or WP_067067407.1

4. Threonine aldolase, EC 4.1.2.5
   L-Threonine → Acetaldehyde + Glycine  (cytosol)
   Genes: WP_067066577.1 or WP_067067407.1